EMBL GEMs Paracoccus contaminans RKI 16 01929T LMG 29738T CCM 8701T CIP 111112T: Murein Recycling
Organism: Paracoccus contaminans RKI 16 01929T LMG 29738T CCM 8701T CIP 111112T
23 reactions and 12 genes.
The model file names no subsystems; reactions are grouped by the subsystem or pathway that their identifiers have in BiGG, VMH, KEGG or MetaCyc, so a group may be only a fragment of its pathway.

- H2O + Two disacharide linked murein units, pentapeptide crosslinked tetrapeptide (A2pm->D-ala) (middle of chain) -> Two linked disacharide pentapeptide and tetrapeptide murein units (uncrosslinked, middle of chain) in the periplasm. Murein D,D-endopeptidase (murein5px4p) (periplasm), encoded by WP_085378836.1.
- H2O + Three disacharide linked murein units (tetrapeptide crosslinked tetrapeptide (A2pm->D-ala) & tetrapeptide corsslinked tetrapeptide (A2pm->D-ala)) (middle of chain) -> Three disacharide linked murein units (tetrapeptide crosslinked tetrapeptide (A2pm->D-ala), one uncrosslinked tetrapaptide) (middle of chain) in the periplasm. Murein D,D-endopeptidase (murein4px4px4p) (periplasm), encoded by WP_085378836.1.
- Three disacharide linked murein units (tetrapeptide crosslinked tetrapeptide (A2pm->D-ala), one uncrosslinked tetrapaptide) (middle of chain) -> N-Acetyl-D-glucosamine(anhydrous)N-Acetylmuramyl-tetrapeptide + Two disacharide linked murein units, tetrapeptide corsslinked tetrapeptide (A2pm->D-ala) (middle of chain) in the periplasm. Murein lytic transglycosylase (murein4px4p4p) (periplasm), encoded by WP_085378808.1 or WP_085378955.1.
- N-Acetyl-D-glucosamine(anhydrous)N-Acetylmuramyl-tetrapeptide + H2O -> L-alanine-D-glutamate-meso-2,6-diaminoheptanedioate-D-alanine + N-Acetyl-D-glucosamine(anhydrous)N-Acetylmuramic acid in the periplasm. N-Acetyl-D-glucosamine(anhydrous)N-Acetylmuramyl-tetrapeptide amidase (periplasm), encoded by WP_085376680.1.
- ATP [cytosol] + H2O [cytosol] + L-alanine-D-glutamate-meso-2,6-diaminoheptanedioate-D-alanine [periplasm] -> L-alanine-D-glutamate-meso-2,6-diaminoheptanedioate-D-alanine [cytosol] + ADP [cytosol] + H+ [cytosol] + Phosphate [cytosol]. Tetrapeptide (LalaDgluMdapDala) transport via ABC system (periplasm), no gene assigned.
- L-alanine-D-glutamate-meso-2,6-diaminoheptanedioate-D-alanine + H2O -> L-alanine-D-glutamate-meso-2,6-diaminoheptanedioate + D-Alanine in the cytosol. Tetrapeptide L,D-carboxypeptidase, no gene assigned.
- L-alanine-D-glutamate-meso-2,6-diaminoheptanedioate + ATP + UDP-N-acetylmuramate -> ADP + H+ + Phosphate + UDP-N-acetylmuramoyl-L-alanyl-D-gamma-glutamyl-meso-2,6-diaminopimelate in the cytosol. UDP-N-acetylmuramate:L-alanyl-gamma-D-glutamyl-meso-diaminopimelate ligase, no gene assigned.
- N-Acetyl-D-glucosamine(anhydrous)N-Acetylmuramyl-tetrapeptide [periplasm] + H+ [periplasm] -> N-Acetyl-D-glucosamine(anhydrous)N-Acetylmuramyl-tetrapeptide [cytosol] + H+ [cytosol]. GlcNAc-anhMurNAc tetrapeptide transport in via proton symport (periplasm), no gene assigned.
- N-Acetyl-D-glucosamine(anhydrous)N-Acetylmuramyl-tetrapeptide + H2O -> L-alanine-D-glutamate-meso-2,6-diaminoheptanedioate-D-alanine + N-Acetyl-D-glucosamine(anhydrous)N-Acetylmuramic acid in the cytosol. N-Acetyl-D-glucosamine(anhydrous)N-Acetylmuramyl-tetrapeptide amidase, encoded by WP_085377898.1.
- N-Acetyl-D-glucosamine(anhydrous)N-Acetylmuramic acid + H2O -> N-Acetyl-D-glucosamine + 1,6-anhydrous-N-Acetylmuramate in the cytosol. N-Acetyl-D-glucosamine(anhydrous)N-Acetylmuramyl beta -1,4-N-acetylglucosaminidase, encoded by WP_085378912.1.
- N-Acetyl-D-glucosamine + ATP -> N-Acetyl-D-glucosamine 6-phosphate + ADP + H+ in the cytosol. N-acetylglucosamine kinase (EC 2.7.1.59), encoded by WP_085377358.1.
- 1,6-anhydrous-N-Acetylmuramate + ATP + H2O -> N-acetylmuramate 6-phosphate + ADP + H+ in the cytosol. 1,6-anhydrous-N-Acetylmuramate kinase, encoded by WP_085376673.1.
- N-Acetyl-D-glucosamine(anhydrous)N-Acetylmuramyl-tetrapeptide + H2O -> N-Acetyl-D-glucosamine + 1,6-anhydrous-N-Acetylmuramyl-tetrapeptide in the cytosol. N-Acetyl-D-glucosamine(anhydrous)N-Acetylmuramyl-tetrapeptide beta -1,4-N-acetylglucosaminidase, encoded by WP_085378912.1.
- 1,6-anhydrous-N-Acetylmuramyl-tetrapeptide + H2O -> L-alanine-D-glutamate-meso-2,6-diaminoheptanedioate-D-alanine + 1,6-anhydrous-N-Acetylmuramate in the cytosol. Anhydrous-N-Acetylmuramyl-tetrapeptide amidase, encoded by WP_085377898.1.
- H2O + Two disacharide linked murein units, tetrapeptide corsslinked tetrapeptide (A2pm->D-ala) (middle of chain) -> Two linked disacharide tetrapeptide murein units (uncrosslinked, middle of chain) in the periplasm. Murein D,D-endopeptidase (murein4px4p) (periplasm), encoded by WP_085378836.1.
- Two linked disacharide tetrapeptide murein units (uncrosslinked, middle of chain) -> 2 N-Acetyl-D-glucosamine(anhydrous)N-Acetylmuramyl-tetrapeptide in the periplasm. Murein lytic transglycosylase (murein4p4p) (periplasm), encoded by WP_085378808.1 or WP_085378955.1.
- H2O + Two disacharide linked murein units, pentapeptide corsslinked tripeptide (A2pm->A2pm) (middle of chain) -> Two linked disacharide pentapeptide and tripeptide murein units (uncrosslinked, middle of chain) in the periplasm. Murein L,D-endopeptidase (murein5px3p) (periplasm), encoded by WP_085376732.1 or WP_085377142.1 or WP_085377346.1 or WP_085378776.1.
- Two linked disacharide tetrapeptide and tripeptide murein units (uncrosslinked, middle of chain) -> N-Acetyl-D-glucosamine(anhydrous)N-Acetylmuramyl-tripeptide + N-Acetyl-D-glucosamine(anhydrous)N-Acetylmuramyl-tetrapeptide in the periplasm. Murein lytic transglycosylase (murein4p3p) (periplasm), encoded by WP_085378808.1 or WP_085378955.1.
- N-Acetyl-D-glucosamine(anhydrous)N-Acetylmuramyl-tripeptide [periplasm] + H+ [periplasm] -> N-Acetyl-D-glucosamine(anhydrous)N-Acetylmuramyl-tripeptide [cytosol] + H+ [cytosol]. GlcNAc-anhMurNAc tripeptide transport in via proton symport (periplasm), no gene assigned.
- N-Acetyl-D-glucosamine(anhydrous)N-Acetylmuramyl-tripeptide + H2O -> L-alanine-D-glutamate-meso-2,6-diaminoheptanedioate + N-Acetyl-D-glucosamine(anhydrous)N-Acetylmuramic acid in the cytosol. N-Acetyl-D-glucosamine(anhydrous)N-Acetylmuramyl-tripeptide amidase, encoded by WP_085377898.1.
- N-Acetyl-D-glucosamine(anhydrous)N-Acetylmuramyl-tripeptide + H2O -> N-Acetyl-D-glucosamine + 1,6-anhydrous-N-Acetylmuramyl-tripeptide in the cytosol. N-Acetyl-D-glucosamine(anhydrous)N-Acetylmuramyl-tripeptide beta -1,4-N-acetylglucosaminidase, encoded by WP_085378912.1.
- 1,6-anhydrous-N-Acetylmuramyl-tripeptide + H2O -> L-alanine-D-glutamate-meso-2,6-diaminoheptanedioate + 1,6-anhydrous-N-Acetylmuramate in the cytosol. Anhydrous-N-Acetylmuramyl-tripeptide amidase, encoded by WP_085377898.1.
- Two linked disacharide tripeptide murein units (uncrosslinked, middle of chain) -> 2 N-Acetyl-D-glucosamine(anhydrous)N-Acetylmuramyl-tripeptide in the periplasm. Murein lytic transglycosylase (murein3p3p) (periplasm), encoded by WP_085378808.1 or WP_085378955.1.

Genes: WP_085377358.1, WP_085377898.1, WP_085378912.1, WP_085376680.1, WP_085376673.1, WP_085378836.1, WP_085376732.1, WP_085377142.1, WP_085377346.1, WP_085378776.1, WP_085378808.1, WP_085378955.1